A KEGG organism pathway
Organism: Acinetobacter wanghuae (Prokaryotes > Bacteria > other Gammaproteobacteria > Acinetobacter)
The steps and any description are KEGG's general ones. This genome's genes are matched to them by orthology.

Reactions:
  2-Hydroxymuconate semialdehyde => 2-Hydroxy-2,4-pentadienoate. 2-Hydroxy-2,4-pentadienoate + Formate <=> 2-Hydroxymuconate semialdehyde + H2O (R02604, EC 3.7.1.9). Catalysed by 2-hydroxymuconate-semialdehyde hydrolase: GFH30_01725.
  2-Hydroxy-2,4-pentadienoate => 4-Hydroxy-2-oxopentanoate. 2-Hydroxy-2,4-pentadienoate + H2O <=> 4-Hydroxy-2-oxopentanoate (R02601, EC 4.2.1.80). Catalysed by 2-keto-4-pentenoate hydratase: GFH30_01705.
  4-Hydroxy-2-oxopentanoate => Acetaldehyde + Pyruvate. Acetaldehyde + Pyruvate <=> 4-Hydroxy-2-oxopentanoate (R00750, EC 4.1.3.39). Catalysed by 4-hydroxy-2-oxovalerate/4-hydroxy-2-oxohexanoate aldolase: dmpG (GFH30_01715).
  Acetaldehyde <=> Acetyl-CoA. Acetaldehyde + CoA + NAD+ <=> Acetyl-CoA + NADH + H+ (R00228, EC 1.2.1.10). Catalysed by acetaldehyde/propanal dehydrogenase: GFH30_01710.
  3-Oxoadipyl-CoA => Succinyl-CoA + Acetyl-CoA. Succinyl-CoA + Acetyl-CoA <=> CoA + 3-Oxoadipyl-CoA (R00829, EC 2.3.1.16). Catalysed by acetyl-CoA acyltransferase: fadA (GFH30_01145).
  2-Carboxy-2,5-dihydro-5-oxofuran-2-acetate <=> 2-Oxo-2,3-dihydrofuran-5-acetate. 2-Carboxy-2,5-dihydro-5-oxofuran-2-acetate <=> 2-Oxo-2,3-dihydrofuran-5-acetate + CO2 (R03470, EC 4.1.1.44). Catalysed by 4-carboxymuconolactone decarboxylase: GFH30_03375.
  3-Hydroxypimeloyl-CoA => 3-Oxopimeloyl-CoA. 3-Hydroxypimeloyl-CoA + NAD+ <=> 3-Oxopimeloyl-CoA + NADH + H+ (R05305, EC 1.1.1.35). Catalysed by 3-hydroxyacyl-CoA dehydrogenase / enoyl-CoA hydratase / 3-hydroxybutyryl-CoA epimerase: GFH30_10405; 3-hydroxyacyl-CoA dehydrogenase / enoyl-CoA hydratase / 3-hydroxybutyryl-CoA epimerase / enoyl-CoA isomerase: fadB (GFH30_01150).
  3-Oxopimeloyl-CoA => Glutaryl-CoA. 3-Oxopimeloyl-CoA + CoA <=> Glutaryl-CoA + Acetyl-CoA (R05586, EC 2.3.1.16). Catalysed by acetyl-CoA acyltransferase: fadA.
  Crotonoyl-CoA => (S)-3-Hydroxybutanoyl-CoA. (S)-3-Hydroxybutanoyl-CoA <=> Crotonoyl-CoA + H2O (R03026, EC 4.2.1.17). Catalysed by 3-hydroxyacyl-CoA dehydrogenase / enoyl-CoA hydratase / 3-hydroxybutyryl-CoA epimerase: GFH30_10405; 3-hydroxyacyl-CoA dehydrogenase / enoyl-CoA hydratase / 3-hydroxybutyryl-CoA epimerase / enoyl-CoA isomerase: fadB.
  Acetoacetyl-CoA => Acetyl-CoA. 2 Acetyl-CoA <=> CoA + Acetoacetyl-CoA (R00238, EC 2.3.1.16, 2.3.1.9). Catalysed by acetyl-CoA C-acetyltransferase: GFH30_06680, GFH30_07525, GFH30_10375, GFH30_10400; acetyl-CoA acyltransferase: fadA.
  3-Hydroxybenzoate => 2,5-Dihydroxybenzoate. 3-Hydroxybenzoate + Oxygen + NADH + H+ <=> 2,5-Dihydroxybenzoate + NAD+ + H2O (R02589, EC 1.14.13.24). Catalysed by 3-hydroxybenzoate 6-monooxygenase: GFH30_03355.

The pathway described above: Benzoate degradation - Acinetobacter wanghuae
KEGG pathway awg00362
Class: Metabolism > Xenobiotics biodegradation and metabolism
